Pathway: Sulfur metabolism - Allostella vacuolata
KEGG pathway svc00920
Organism: Allostella vacuolata (Prokaryotes > Bacteria > Alphaproteobacteria > Allostella)
Genes are placed on KEGG's reference pathway by orthology. The organism may not use every step.
Class: Metabolism > Energy metabolism

Cysteine biosynthesis, serine => cysteine (module M00021, complete in this genome):
Step 1: L-Serine => O-Acetyl-L-serine. L-Serine + Acetyl-CoA <=> O-Acetyl-L-serine + CoA (R00586, EC 2.3.1.30). Catalysed by serine O-acetyltransferase: STVA_24090.
Step 2: O-Acetyl-L-serine + Hydrogen sulfide => L-Cysteine. O-Acetyl-L-serine + Hydrogen sulfide <=> L-Cysteine + Acetate (R00897, EC 2.5.1.47). Catalysed by cysteine synthase: STVA_38510.

Assimilatory sulfate reduction, sulfate => H2S (module M00176, partly present):
Step 1: Sulfate <=> Adenylyl sulfate. ATP + Sulfate <=> Diphosphate + Adenylyl sulfate (R00529, EC 2.7.7.4). Catalysed by bifunctional enzyme CysN/CysC: STVA_20550; sulfate adenylyltransferase subunit 2: cysD_2 (STVA_20560).
Step 2: Adenylyl sulfate => 3'-Phosphoadenylyl sulfate. ATP + Adenylyl sulfate <=> ADP + 3'-Phosphoadenylyl sulfate (R00509, EC 2.7.1.25). Catalysed by bifunctional enzyme CysN/CysC: STVA_20550.
Step 3: 3'-Phosphoadenylyl sulfate => Sulfite. Reaction R02021. No gene is listed for this step.
Step 4: Sulfite <=> Hydrogen sulfide. Hydrogen sulfide + 3 NADP+ + 3 H2O <=> Sulfite + 3 NADPH + 3 H+ (R00858, EC 1.8.1.2). Catalysed by sulfite reductase (NADPH) flavoprotein alpha-component: STVA_00520; sulfite reductase (NADPH) hemoprotein beta-component: STVA_18720.

Dimethylsulfoniopropionate (DMSP) degradation, demethylation pathway, DMSP => methanethiol (module M00990, partly present):
Step 1: S,S-Dimethyl-beta-propiothetin => 3-(Methylthio)propanoate. Reaction R10333. No gene is listed for this step.
Step 2: 3-(Methylthio)propanoate => 3-(Methylthio)propanoyl-CoA. ATP + 3-(Methylthio)propanoate + CoA <=> AMP + Diphosphate + 3-(Methylthio)propanoyl-CoA (R10820, EC 6.2.1.44). Catalysed by 3-(methylthio)propionyl---CoA ligase: STVA_17980, STVA_01050.
Step 3: 3-(Methylthio)propanoyl-CoA => 3-(Methylthio)acryloyl-CoA. 3-(Methylthio)propanoyl-CoA + Acceptor <=> 3-(Methylthio)acryloyl-CoA + Reduced acceptor (R11130, EC 1.3.99.41). Catalysed by 3-(methylsulfanyl)propanoyl-CoA dehydrogenase: STVA_08720.
Step 4: 3-(Methylthio)acryloyl-CoA => Methanethiol + Acetaldehyde. Reaction R10936. No gene is listed for this step.

Further reactions:
Thiosulfate => Sulfate. Thiosulfate + 5 H2O + 8 Ferricytochrome c <=> 2 Sulfate + 8 Ferrocytochrome c + 10 H+ (R10151). Catalysed by L-cysteine S-thiosulfotransferase: STVA_22800; L-cysteine S-thiosulfotransferase: STVA_22770; sulfur-oxidizing protein SoxY: STVA_22780; sulfur-oxidizing protein SoxZ: STVA_22790.
Hydrogen sulfide => Sulfur. Hydrogen sulfide + 2 Ferricytochrome c <=> Sulfur + 2 Ferrocytochrome c + 2 H+ (R09499, EC 1.8.2.3). Catalysed by sulfide dehydrogenase [flavocytochrome c] flavoprotein chain: STVA_22760; cytochrome subunit of sulfide dehydrogenase: STVA_22750.
3'-Phosphoadenylyl sulfate => Adenylyl sulfate. 3'-Phosphoadenylyl sulfate + H2O <=> Adenylyl sulfate + Orthophosphate (R00508, EC 3.1.3.7). Catalysed by 3'(2'), 5'-bisphosphate nucleotidase: STVA_40630.
O-Succinyl-L-homoserine + Hydrogen sulfide => Succinate + L-Homocysteine. O-Succinyl-L-homoserine + Hydrogen sulfide <=> L-Homocysteine + Succinate (R01288, EC 2.5.1.48, 2.5.1.-). Catalysed by cystathionine gamma-synthase: metB (STVA_01700), STVA_03910; O-succinylhomoserine sulfhydrylase: metZ_1 (STVA_09690), metZ_2 (STVA_09710).
S-Sulfanylglutathione => Sulfite. S-Sulfanylglutathione + Oxygen + H2O <=> Glutathione + Sulfite (R08678, EC 1.13.11.18). Catalysed by sulfur dioxygenase: STVA_42780.
Sulfite => Sulfate. Sulfite + Quinone + H2O <=> Sulfate + Hydroquinone (R11487, EC 1.8.5.6). Catalysed by sulfite dehydrogenase (quinone) subunit SoeA: STVA_30260; sulfite dehydrogenase (quinone) subunit SoeB: STVA_30270; sulfite dehydrogenase (quinone) subunit SoeC: STVA_30280.
Thiosulfate => Sulfite. Thiosulfate + Cyanide ion <=> Sulfite + Thiocyanate (R01931, EC 2.8.1.1). Catalysed by thiosulfate/3-mercaptopyruvate sulfurtransferase: STVA_38530, STVA_45470.
L-Homoserine => O-Succinyl-L-homoserine. Succinyl-CoA + L-Homoserine <=> CoA + O-Succinyl-L-homoserine (R01777, EC 2.3.1.46). Catalysed by homoserine O-acetyltransferase/O-succinyltransferase: STVA_26560, STVA_32230, metX (STVA_54840), STVA_20890; homoserine O-succinyltransferase/O-acetyltransferase: metA (STVA_41930).

Other genes on the map:
STVA_40840: ABC transporter substrate-binding protein [K15553]
STVA_02820: hypothetical protein [K15553]
STVA_36660: hypothetical protein [K15553]
STVA_25600: sulfonate ABC transporter substrate-binding protein [K15553]
STVA_02800: ABC transporter permease [K15554]
STVA_25620: ABC transporter permease [K15554]
ssuC (STVA_36650): ABC transporter permease [K15554]
STVA_40860: ABC transporter permease [K15554]
STVA_02810: ABC transporter ATP-binding protein [K15555; EC 7.6.2.14]
STVA_25610: sulfonate ABC transporter ATP-binding lipoprotein [K15555; EC 7.6.2.14]
STVA_40850: ABC transporter ATP-binding protein [K15555; EC 7.6.2.14]
ssuB (STVA_36640): mannosyltransferase [K15555; EC 7.6.2.14]

Modules complete in this genome:
Cysteine biosynthesis, serine => cysteine (M00021)
Sulfide oxidation, sulfide => sulfur (M00985)
